Sphingolipid metabolism in Spizaetus tyrannus

Class: Lipid metabolism. Proteins placed by automatic annotation (unreviewed entries).

Member: sphingomyelin phosphodiesterase (EC 3.1.4.12). Genes: Smpd3 (SPITYR_R12702, A0A7L0BUB6)
  a sphingomyelin + H2O = phosphocholine + an N-acylsphing-4-enine + H(+) [RHEA:19253]
  an N-(acyl)-sphingosylphosphocholine + H2O = an N-acyl-sphingoid base + phosphocholine + H(+) [RHEA:45300]
  1-O-octadecyl-sn-glycero-3-phosphocholine + H2O = 1-O-octadecyl-sn-glycerol + phosphocholine + H(+) [RHEA:39923]
  a sphingosylphosphocholine + H2O = a sphingoid base + phosphocholine + H(+) [RHEA:45296]
  1-hexadecanoyl-sn-glycero-3-phosphocholine + H2O = 1-hexadecanoyl-sn-glycerol + phosphocholine + H(+) [RHEA:41119]
  N-(hexadecanoyl)-sphing-4-enine-1-phosphocholine + H2O = N-hexadecanoylsphing-4-enine + phosphocholine + H(+) [RHEA:45644]
  N-(15Z-tetracosenoyl)sphing-4-enine-1-phosphocholine + H2O = N-(15Z-tetracosenoyl)-sphing-4-enine + phosphocholine + H(+) [RHEA:45320]
  N-(tetracosanoyl)-sphing-4-enine-1-phosphocholine + H2O = N-tetracosanoyl-sphing-4-enine + phosphocholine + H(+) [RHEA:45324]
Member: ceramidase (EC 3.5.1.23). Genes: Acer3 (SPITYR_R04969, A0A7L0BSD2), Acer2 (SPITYR_R05735, A0A7L0CBT5)
  an N-acylsphing-4-enine + H2O = sphing-4-enine + a fatty acid [RHEA:20856]
  N-(9Z-octadecenoyl)-sphing-4-enine + H2O = sphing-4-enine + (9Z)-octadecenoate [RHEA:41299]
  an N-acylsphinganine + H2O = sphinganine + a fatty acid [RHEA:33551]
Member. Genes: Cers4 (SPITYR_R06077, A0A7L0BKD4), Cers3 (SPITYR_R06457, A0A7L0BPX2), Cers6 (SPITYR_R08059, A0A7L0BYJ0), Cers5 (SPITYR_R03740, A0A7L0C671), Cers1 (SPITYR_R02546, A0A7L0CBA6), Cers2 (SPITYR_R13932, A0A7L0CFU4)
  sphinganine + octadecanoyl-CoA = N-(octadecanoyl)-sphinganine + CoA + H(+) [RHEA:36547]
Member. Genes: Ugcg (SPITYR_R10317, A0A7L0C8Q5)
  N-(9Z-octadecenoyl)-sphing-4-enine + UDP-alpha-D-xylose = beta-D-xylosyl-(1<->1')-N-(9Z-octadecenoyl)-sphing-4-enine + UDP + H(+) [RHEA:70247]
  UDP-alpha-D-xylose + an N-acylsphing-4-enine = a beta-D-xylosyl-(1<->1')-N-acylsphing-4-enine + UDP + H(+) [RHEA:70243]
Other members. Genes: Sptssb_0 (SPITYR_R02589, A0A7L0BRF9), Sptssb_1 (SPITYR_R03988, A0A7L0BZE2)
